Chromatin organisation > nucleosome remodeling > other chromatin remodeling activities > Rad54-like group > chromatin remodeling factor (ATRX)
Quercus lobata, MapMan bin assignment (PLAZA 5.0)

Identifier: 12.4.8.1.2
Parent bin: Chromatin organisation > nucleosome remodeling > other chromatin remodeling activities > Rad54-like group

Genes assigned to this bin (1):
- QL03p029602
